Arginine and proline metabolism in Corynebacterium nuruki S6 4
Subsystem of EMBL GEMs Corynebacterium nuruki S6 4, a genome-scale metabolic model of Corynebacterium nuruki S6 4. It holds 24 reactions and 23 genes.
The model file names no subsystems; reactions are grouped by the subsystem or pathway that their identifiers have in BiGG, VMH, KEGG or MetaCyc, so a group may be only a fragment of its pathway.

1. Acetylornithine deacetylase (ACODA), EC 3.5.1.16
   N2-Acetyl-L-ornithine + H2O -> Acetate + Ornithine  (cytosol)
   Genes: WP_010121617.1

2. Ornithine carbamoyltransferase (OCBT), EC 2.1.3.3
   Carbamoyl phosphate + Ornithine <-> L-Citrulline + H+ + Phosphate  (cytosol)
   Genes: WP_010122106.1

3. Argininosuccinate synthase (ARGSS), EC 6.3.4.5
   L-Aspartate + ATP + L-Citrulline -> AMP + N(omega)-(L-Arginino)succinate + H+ + Diphosphate  (cytosol)
   Genes: WP_010122103.1

4. Argininosuccinate lyase (ARGSL), EC 4.3.2.1
   N(omega)-(L-Arginino)succinate <-> L-Arginine + Fumarate  (cytosol)
   Genes: WP_010122102.1

5. Ornithine cyclodeaminase (ORNCD), EC 4.3.1.12
   Ornithine -> Ammonium + L-Proline  (cytosol)
   Genes: WP_010121064.1 or WP_010121664.1

6. Proline dehydrogenase (PROD2), EC 1.5.99.8
   FAD + L-Proline -> 1-Pyrroline-5-carboxylate + FADH2 + H+  (cytosol)
   Genes: WP_010121415.1

7. 1-pyrroline-5-carboxylate dehydrogenase (P5CD), EC 1.5.1.12
   1-Pyrroline-5-carboxylate + 2 H2O + NAD+ -> L-Glutamate + H+ + NADH  (cytosol)
   Genes: WP_010121415.1

8. N-acetylglutamate synthase (ACGS), EC 2.3.1.1
   Acetyl-CoA + L-Glutamate -> N-Acetyl-L-glutamate + CoA + H+  (cytosol)
   Genes: WP_010122109.1

9. Acetylglutamate kinase (ACGK), EC 2.7.2.8
   N-Acetyl-L-glutamate + ATP -> N-Acetyl-L-glutamyl 5-phosphate + ADP  (cytosol)
   Genes: WP_010122108.1

10. N-acetyl-g-glutamyl-phosphate reductase (AGPR), EC 1.2.1.38
   N-Acetyl-L-glutamate 5-semialdehyde + NADP+ + Phosphate <-> N-Acetyl-L-glutamyl 5-phosphate + H+ + NADPH  (cytosol)
   Genes: WP_010122110.1

11. Acetylornithine transaminase (ACOTA), EC 2.6.1.11
   N2-Acetyl-L-ornithine + 2-Oxoglutarate <-> N-Acetyl-L-glutamate 5-semialdehyde + L-Glutamate  (cytosol)
   Genes: WP_010122107.1

12. N-acetylornithine deacetylase (NACODA)
   N-Acetyl-L-glutamate 5-semialdehyde + H2O -> Acetate + L-Glutamate 5-semialdehyde  (cytosol)
   Genes: WP_010121617.1

13. L-glutamate 5-semialdehyde dehydratase (spontaneous) (G5SADs)
   L-Glutamate 5-semialdehyde -> 1-Pyrroline-5-carboxylate + H+ + H2O  (cytosol)
   Genes: none (spontaneous)

14. Pyrroline-5-carboxylate reductase (P5CR), EC 1.5.1.2
   1-Pyrroline-5-carboxylate + 2 H+ + NADPH -> NADP+ + L-Proline  (cytosol)
   Genes: WP_029449650.1

15. Pyrroline-5-carboxylate reductase(nadh) (P5CRx), EC 1.5.99.8
   1-Pyrroline-5-carboxylate + 2 H+ + NADH -> NAD+ + L-Proline  (cytosol)
   Genes: WP_029449650.1

16. Glutamate 5-kinase (GLU5K), EC 2.7.2.11
   ATP + L-Glutamate -> ADP + L-Glutamate 5-phosphate  (cytosol)
   Genes: WP_010121733.1

17. Glutamate-5-semialdehyde dehydrogenase (G5SD), EC 1.2.1.41
   L-Glutamate 5-phosphate + H+ + NADPH -> L-Glutamate 5-semialdehyde + NADP+ + Phosphate  (cytosol)
   Genes: WP_010121731.1

18. Glutamate 5 semialdehyde dehydrogenase (G5SD2), EC 1.2.1.41
   L-Glutamate 5-phosphate + H+ + NADH -> L-Glutamate 5-semialdehyde + NAD+ + Phosphate  (cytosol)
   Genes: WP_010121731.1

19. Carbamoyl-phosphate synthase (glutamine-hydrolysing) (CBPS), EC 6.3.5.5
   2 ATP + L-Glutamine + H2O + Bicarbonate -> 2 ADP + Carbamoyl phosphate + L-Glutamate + 2 H+ + Phosphate  (cytosol)
   Genes: WP_050801917.1

20. Putrescine Transaminase (PTRCTA), EC 2.6.1.82
   2-Oxoglutarate + Putrescine -> 4-Aminobutanal + L-Glutamate  (cytosol)

21. Aminobutyraldehyde dehydrogenase (ABUTD), EC 1.2.1.3
   4-Aminobutanal + H2O + NAD+ -> 4-Aminobutanoate + 2 H+ + NADH  (cytosol)
   Genes: WP_040430427.1

22. 4-aminobutyrate transaminase (ABTA), EC 2.6.1.19
   4-Aminobutanoate + 2-Oxoglutarate -> L-Glutamate + Succinic semialdehyde  (cytosol)
   Genes: WP_010121622.1 or WP_010121692.1

23. Succinate-semialdehyde dehydrogenase (NAD) (SSALx), EC 1.2.1.24
   H2O + NAD+ + Succinic semialdehyde -> 2 H+ + NADH + Succinate  (cytosol)
   Genes: WP_010121325.1 or WP_010121631.1 or (WP_010119396.1 and WP_010122090.1)

24. Succinate-semialdehyde dehydrogenase (NADP) (SSALy), EC 1.2.1.79
   H2O + NADP+ + Succinic semialdehyde -> 2 H+ + NADPH + Succinate  (cytosol)
   Genes: WP_010119396.1 or WP_010121310.1 or WP_010121325.1 or WP_010121631.1 or WP_010122090.1 or (WP_010119396.1 and WP_010122090.1)